Organism: Cenchrus purpureus
Source: MapMan bin assignment (PLAZA 5.0)

Genes assigned to this bin (3):
- GWHGAORA026043
- GWHGAORA028076
- GWHGAORA054222

MapMan bin: Cell cycle organisation > cytokinesis > cell-plate formation > phragmoplastin-interacting factor (PHIP1)
Identifier: 13.4.2.7
Parent bin: Cell cycle organisation > cytokinesis > cell-plate formation
